L-histidine biosynthesis in Faucicola osloensis

Class: Amino-acid biosynthesis. Proteins placed by automatic annotation (unreviewed entries).

Sub-pathway: L-histidine from 5-phospho-alpha-D-ribose 1-diphosphate
Step 1 of 9: ATP phosphoribosyltransferase (EC 2.4.2.17). Genes: hisG (NCTC10465_00622, A0A378Q882)
  1-(5-phospho-beta-D-ribosyl)-ATP + diphosphate = 5-phospho-alpha-D-ribose 1-diphosphate + ATP [RHEA:18473]
Step 3 of 9: phosphoribosyl-AMP cyclohydrolase (EC 3.5.4.19); phosphoribosyl-ATP diphosphatase (EC 3.6.1.31). Genes: hisE (NCTC10465_00234, A0A378Q8G5)
  1-(5-phospho-beta-D-ribosyl)-5'-AMP + H2O = 1-(5-phospho-beta-D-ribosyl)-5-[(5-phospho-beta-D-ribosylamino)methylideneamino]imidazole-4-carboxamide [RHEA:20049]
  1-(5-phospho-beta-D-ribosyl)-ATP + H2O = 1-(5-phospho-beta-D-ribosyl)-5'-AMP + diphosphate + H(+) [RHEA:22828]
Step 4 of 9: 1-(5-phosphoribosyl)-5-[(5-phosphoribosylamino)methylideneamino]imidazole-4-carboxamide isomerase (EC 5.3.1.16). Genes: hisA (NCTC10465_02021, A0A109WBY1)
  1-(5-phospho-beta-D-ribosyl)-5-[(5-phospho-beta-D-ribosylamino)methylideneamino]imidazole-4-carboxamide = 5-[(5-phospho-1-deoxy-D-ribulos-1-ylimino)methylamino]-1-(5-phospho-beta-D-ribosyl)imidazole-4-carboxamide [RHEA:15469]
Step 5 of 9: imidazole glycerol-phosphate synthase (EC 4.3.2.10). Genes: hisF (NCTC10465_01998, A0A0X8K7A1)
  5-[(5-phospho-1-deoxy-D-ribulos-1-ylimino)methylamino]-1-(5-phospho-beta-D-ribosyl)imidazole-4-carboxamide + L-glutamine = D-erythro-1-(imidazol-4-yl)glycerol 3-phosphate + 5-amino-1-(5-phospho-beta-D-ribosyl)imidazole-4-carboxamide + L-glutamate + H(+) [RHEA:24793]
Step 5 of 9: imidazole glycerol-phosphate synthase (EC 4.3.2.10); glutaminase (EC 3.5.1.2). Genes: hisH1 (NCTC10465_00074, A0A378Q6M6)
  5-[(5-phospho-1-deoxy-D-ribulos-1-ylimino)methylamino]-1-(5-phospho-beta-D-ribosyl)imidazole-4-carboxamide + L-glutamine = D-erythro-1-(imidazol-4-yl)glycerol 3-phosphate + 5-amino-1-(5-phospho-beta-D-ribosyl)imidazole-4-carboxamide + L-glutamate + H(+) [RHEA:24793]
  L-glutamine + H2O = L-glutamate + NH4(+) [RHEA:15889]
Step 6 of 9: imidazoleglycerol-phosphate dehydratase (EC 4.2.1.19). Genes: hisB (NCTC10465_00034, A0A0X8K6N4)
  D-erythro-1-(imidazol-4-yl)glycerol 3-phosphate = 3-(imidazol-4-yl)-2-oxopropyl phosphate + H2O [RHEA:11040]
Step 7 of 9: histidinol-phosphate transaminase (EC 2.6.1.9). Genes: hisC (NCTC10465_00735, A0A378Q9T8), hisC2 (NCTC10465_01218, A0A378QAJ3)
  L-histidinol phosphate + 2-oxoglutarate = 3-(imidazol-4-yl)-2-oxopropyl phosphate + L-glutamate [RHEA:23744]
Step 9 of 9: histidinol dehydrogenase (EC 1.1.1.23). Genes: hisD (NCTC10465_00624, A0A378QCC1)
  L-histidinol + 2 NAD(+) + H2O = L-histidine + 2 NADH + 3 H(+) [RHEA:20641]

Not placed at a step:
Other members. Genes: hisZ (NCTC10465_01315, A0A378Q9R5)
